Protein export - Brachybacterium vulturis
KEGG pathway brz03060
Organism: Brachybacterium vulturis (Prokaryotes > Bacteria > Actinomycetota > Brachybacterium)
Genes are placed on KEGG's reference pathway by orthology. The organism may not use every step.
Only part of this genome's gene assignments is listed here.
Class: Genetic Information Processing > Folding, sorting and degradation

Genes
* ffs (CFK38_04300): signal recognition particle 4.5S RNA [K01983]
* CFK38_08645: preprotein translocase subunit SecA [K03070; EC 7.4.2.8]
* secD (CFK38_12605): preprotein translocase subunit SecD [K03072]
* secF (CFK38_12600): preprotein translocase subunit SecF [K03074]
* lepB (CFK38_14455): signal peptidase I [K03100; EC 3.4.21.89]
* lepB (CFK38_14460): signal peptidase I [K03100; EC 3.4.21.89]
* lspA (CFK38_14035): signal peptidase II [K03101; EC 3.4.23.36]
* CFK38_14500: signal recognition particle protein [K03106; EC 3.6.5.4]
* tatC (CFK38_10935): sec-independent protein translocase protein TatC [K03118]
* yajC (CFK38_12610): preprotein translocase subunit YajC [K03210]
